Photosynthesis > photophosphorylation > photosystem II
Carica papaya, MapMan bin assignment (PLAZA 5.0)

Identifier: 1.1.1
Parent bin: Photosynthesis > photophosphorylation
Child terms with annotated genes: Photosynthesis > photophosphorylation > photosystem II > LHC-II complex (10); Photosynthesis > photophosphorylation > photosystem II > PS-II complex (12); Photosynthesis > photophosphorylation > photosystem II > assembly (31); Photosynthesis > photophosphorylation > photosystem II > repair and reassembly cycle (8); Photosynthesis > photophosphorylation > photosystem II > photosynthetic acclimation (24)

Photosynthesis > photophosphorylation > photosystem II > LHC-II complex (10):
- Cpa.g.sc163.22
- Cpa.g.sc17.99
- Cpa.g.sc21.239
- Cpa.g.sc50.106
- Cpa.g.sc42.88
- Cpa.g.sc80.117
- Cpa.g.sc67.74
- Cpa.g.sc67.73
- Cpa.g.sc211.8
- Cpa.g.sc19.185

Photosynthesis > photophosphorylation > photosystem II > PS-II complex (12):
- Cpa.g.c37194
- Cpa.g.c38697
- Cpa.g.c40297
- Cpa.g.c44335
- Cpa.g.sc122.10
- Cpa.g.sc125.13
- Cpa.g.sc139.72
- Cpa.g.sc15.103
- Cpa.g.sc187.7
- Cpa.g.sc28.79
- Cpa.g.sc52.136
- Cpa.g.sc84.45

Photosynthesis > photophosphorylation > photosystem II > assembly (31):
- Cpa.g.sc107.83
- Cpa.g.sc80.12
- Cpa.g.sc123.34
- Cpa.g.sc6.326
- Cpa.g.sc9.206
- Cpa.g.sc24.23
- Cpa.g.sc87.33
- Cpa.g.sc49.79
- Cpa.g.sc114.34
- Cpa.g.sc4293.2
- Cpa.g.sc34.79
- Cpa.g.sc20.183
- Cpa.g.sc114.35
- Cpa.g.sc26.89
- Cpa.g.sc48.9
- Cpa.g.sc130.59
- Cpa.g.sc107.120
- Cpa.g.sc98.27
- Cpa.g.sc34.153
- Cpa.g.sc62.1
- Cpa.g.sc264.18
- Cpa.g.sc21.64
- Cpa.g.sc9.339
- Cpa.g.sc34.80
- Cpa.g.sc101.26
- Cpa.g.sc62.15
- Cpa.g.sc1250.2
- Cpa.g.sc13.220
- Cpa.g.sc3458.2
- Cpa.g.sc44.38
- Cpa.g.sc3.292

Photosynthesis > photophosphorylation > photosystem II > repair and reassembly cycle (8):
Cpa.g.sc1.346, Cpa.g.c30628.2, Cpa.g.sc26.216, Cpa.g.sc186.15, Cpa.g.sc119.36, Cpa.g.sc188.4, Cpa.g.sc1059.4, Cpa.g.sc44.124

Photosynthesis > photophosphorylation > photosystem II > photosynthetic acclimation (24):
- Cpa.g.sc86.72
- Cpa.g.sc46.16
- Cpa.g.sc48.172
- Cpa.g.sc179.22
- Cpa.g.sc91.69
- Cpa.g.sc2.366
- Cpa.g.sc184.3
- Cpa.g.sc179.23
- Cpa.g.sc57.84
- Cpa.g.sc97.37
- Cpa.g.sc3.103
- Cpa.g.sc17.203
- Cpa.g.sc196.10
- Cpa.g.sc1.304
- Cpa.g.sc55.37
- Cpa.g.sc106.84
- Cpa.g.sc55.146
- Cpa.g.sc1.223
- Cpa.g.c29666.1
- Cpa.g.sc84.14
- Cpa.g.sc264.12
- Cpa.g.sc64.88
- Cpa.g.sc72.27
- Cpa.g.sc51.78
